tRNA modification in Candidatus Methanomethylophilus alvus Mx-05

Genome GCF_003711245.1 (Thermoplasmatota); 31 of 67 orthologous groups present.

- DusA, tRNA-dihydrouridine synthase (COG0042; EC 1.3.1.91): BKD89_RS01810 (WP_015504260.1, 338 aa)
  (1) 5,6-dihydrouridine(20) in tRNA + NADP(+) = uridine(20) in tRNA + NADPH + H(+). (2) 5,6-dihydrouridine(20) in tRNA + NAD(+) = uridine(20) in tRNA + NADH + H(+)
- MiaB, tRNA A37 methylthiotransferase MiaB (COG0621; EC 2.8.4.3): BKD89_RS01595 (WP_015504218.1, 410 aa)
  N(6)-dimethylallyladenosine(37) in tRNA + (sulfur carrier)-SH + AH2 + 2 S-adenosyl-L-methionine = 2-methylsulfanyl-N(6)-dimethylallyladenosine(37) in tRNA + (sulfur carrier)-H + 5'-deoxyadenosine + L-methionine + A + S-adenosyl-L-homocysteine + 2 H(+)
- TsaC, tRNA A37 threonylcarbamoyladenosine synthetase subunit TsaC/SUA5/YrdC (COG0009; EC 2.7.7.87): BKD89_RS01705 (WP_015504240.1, 212 aa)
  L-threonine + hydrogencarbonate + ATP = L-threonylcarbamoyladenylate + diphosphate + H2O
- TsaD, tRNA A37 threonylcarbamoyltransferase TsaD (COG0533; EC 2.3.1.234): BKD89_RS07580 (WP_015505427.1, 327 aa)
  L-threonylcarbamoyladenylate + adenosine(37) in tRNA = N(6)-L-threonylcarbamoyladenosine(37) in tRNA + AMP + H(+)
- TcdA, tRNA A37 threonylcarbamoyladenosine dehydratase (COG1179): BKD89_RS02305 (WP_015504353.1, 236 aa)
- Bud32, tRNA A37 threonylcarbamoyltransferase component Bud32 (COG3642): BKD89_RS07065 (WP_015505324.1, 209 aa)
- Pcc1, tRNA A37 threonylcarbamoyladenosine modification (KEOPS) complex,  Pcc1 subunit (COG2892): BKD89_RS01460 (WP_015504194.1, 79 aa)
- Trm11, tRNA G10 N-methylase Trm11 (COG1041; EC 2.1.1.214): BKD89_RS01270 (WP_015504159.1, 331 aa)
  guanosine(10) in tRNA + S-adenosyl-L-methionine = N(2)-methylguanosine(10) in tRNA + S-adenosyl-L-homocysteine + H(+)
- QueC, 7-cyano-7-deazaguanine synthase (queuosine biosynthesis) (COG0603; EC 6.3.4.20): BKD89_RS01850 (WP_015504268.1, 228 aa)
  7-carboxy-7-carbaguanine + NH4(+) + 2 ATP = 7-cyano-7-carbaguanine + 2 AMP + 2 diphosphate + 2 H(+)
- QueD, 6-pyruvoyl-tetrahydropterin synthase (COG0720; EC 4.1.2.50): BKD89_RS01845 (WP_015504267.1, 159 aa)
  7,8-dihydroneopterin 3'-triphosphate + H2O = 6-carboxy-5,6,7,8-tetrahydropterin + triphosphate + acetaldehyde + 2 H(+)
- QueE, 7-carboxy-7-deazaguanine synthase NrdG/QueE (COG0602; EC:4.3.99.3): BKD89_RS01855 (WP_015504269.1, 210 aa)
  6-carboxy-5,6,7,8-tetrahydropterin + H(+) = 7-carboxy-7-carbaguanine + NH4(+)
- CCA1, tRNA nucleotidyltransferase (CCA-adding enzyme) (COG1746; EC 2.7.7.72): BKD89_RS01290 (WP_015504162.1, 442 aa)
  a tRNA precursor + 2 CTP + ATP = a tRNA with a 3' CCA end + 3 diphosphate
- Cgi121, tRNA threonylcarbamoyladenosine modification (KEOPS) complex,  Cgi121 subunit (COG1617): BKD89_RS02795 (WP_015504454.1, 154 aa)
- Gcd14, tRNA A58 N-methylase Trm61 (COG2519; EC 2.1.1.220): BKD89_RS00705 (WP_015504049.1, 255 aa)
  adenosine(58) in tRNA + S-adenosyl-L-methionine = N(1)-methyladenosine(58) in tRNA + S-adenosyl-L-homocysteine + H(+)
- Pus10, tRNA U54 and U55 pseudouridine synthase Pus10 (COG1258; EC 5.4.99.25): BKD89_RS07455 (WP_015505404.1, 409 aa)
  uridine(55) in tRNA = pseudouridine(55) in tRNA
- SEN2, tRNA splicing endonuclease subunit SEN34 (COG1676; EC 4.6.1.16): BKD89_RS00135 (WP_015503936.1, 349 aa)
  pretRNA = a 3'-half-tRNA molecule with a 5'-OH end + a 5'-half-tRNA molecule with a 2',3'-cyclic phosphate end + an intron with a 2',3'-cyclic phosphate and a 5'-hydroxyl terminus
- RluF, tRNA(Tyr)-35 pseudouridylate synthase RluF (COG1187): BKD89_RS05225 (WP_015504948.1, 245 aa)
- Tgt, Queuine/archaeosine tRNA-ribosyltransferase (COG0343; EC 2.4.2.29): BKD89_RS02935 (WP_048097736.1, 652 aa)
  7-aminomethyl-7-carbaguanine + guanosine(34) in tRNA = 7-aminomethyl-7-carbaguanosine(34) in tRNA + guanine
- TiaS, tRNA(Ile2) C34 agmatinyltransferase TiaS (COG1571; EC 6.3.4.22): BKD89_RS00945 (WP_015504097.1, 320 aa), BKD89_RS08255 (WP_015505553.1, 446 aa)
  cytidine(34) in tRNA(Ile2) + agmatine + ATP + H2O = 2-agmatinylcytidine(34) in tRNA(Ile2) + AMP + 2 phosphate + 2 H(+)
- TilS, tRNA(Ile)-lysidine synthase TilS/MesJ or tRNA-C32 2-thiocytidine synthase TtcA (COG0037; EC 6.3.4.19;EC 2.8.1.-): BKD89_RS05105 (WP_015504921.1, 307 aa)
  cytidine(34) in tRNA(Ile2) + L-lysine + ATP = lysidine(34) in tRNA(Ile2) + AMP + diphosphate + H(+)
- Trm5, tRNA-G37 N-methylase Trm5 (COG2520; EC 2.1.1.228): BKD89_RS00905 (WP_015504089.1, 341 aa), BKD89_RS05730 (WP_015505049.1, 333 aa)
  guanosine(37) in tRNA + S-adenosyl-L-methionine = N(1)-methylguanosine(37) in tRNA + S-adenosyl-L-homocysteine + H(+)
- Trm7, tRNA-C32/G34 (ribose-2'-O)-methylase Trm7 (COG0293; EC 2.1.1.205): BKD89_RS08095 (WP_022532582.1, 228 aa)
  cytidine(32)/guanosine(34) in tRNA + 2 S-adenosyl-L-methionine = 2'-O-methylcytidine(32)/2'-O-methylguanosine(34) in tRNA + 2 S-adenosyl-L-homocysteine + 2 H(+)
- TrmA, tRNA/tmRNA/rRNA uracil-C5-methylase, TrmA/RlmC/RlmD family (COG2265; EC 2.1.1.35;EC 2.1.1.189;EC 2.1.1.190): BKD89_RS03625 (WP_015504620.1, 269 aa)
  uridine(54) in tRNA + S-adenosyl-L-methionine = 5-methyluridine(54) in tRNA + S-adenosyl-L-homocysteine + H(+); uridine(747) in 23S rRNA + S-adenosyl-L-methionine = 5-methyluridine(747) in 23S rRNA + S-adenosyl-L-homocysteine + H(+); uridine(1939) in 23S rRNA + S-adenosyl-L-methionine = 5-methyluridine(1939) in 23S rRNA + S-adenosyl-L-homocysteine + H(+)
- TrmJ, tRNA-C32,U32 (ribose-2'-O)-methylase TrmJ or a related methyltransferase (COG0565; EC 2.1.1.200): BKD89_RS00245 (WP_015503960.1, 243 aa)
  (1) cytidine(32) in tRNA + S-adenosyl-L-methionine = 2'-O-methylcytidine(32) in tRNA + S-adenosyl-L-homocysteine + H(+). (2) uridine(32) in tRNA + S-adenosyl-L-methionine = 2'-O-methyluridine(32) in tRNA + S-adenosyl-L-homocysteine + H(+)
- TapT, tRNA-U47 aminocarboxypropyltransferase TapT (COG1187; EC:2.5.1.25): BKD89_RS05225 (WP_015504948.1, 245 aa)
  a uridine in tRNA + S-adenosyl-L-methionine = a 3-[(3S)-3-amino-3-carboxypropyl]uridine in tRNA + S-methyl-5'-thioadenosine + H(+)
- TrmY, tRNA pseudouridine-54 N-methylase (COG1901; EC 2.1.1.257): BKD89_RS03870 (WP_015504669.1, 198 aa)
  pseudouridine(54) in tRNA + S-adenosyl-L-methionine = N(1)-methylpseudouridine(54) in tRNA + S-adenosyl-L-homocysteine + H(+)
- Trm1, tRNA-G26 N,N-dimethylase Trm1 (COG1867; EC 2.1.1.216): BKD89_RS04925 (WP_015504883.1, 371 aa)
  guanosine(26) in tRNA + 2 S-adenosyl-L-methionine = N(2)-dimethylguanosine(26) in tRNA + 2 S-adenosyl-L-homocysteine + 2 H(+)
- TruA, tRNA-U38,U39,U40 pseudouridine synthase TruA (COG0101; EC 5.4.99.12): BKD89_RS07960 (WP_015505497.1, 269 aa)
  uridine(38/39/40) in tRNA = pseudouridine(38/39/40) in tRNA
- TruB, tRNA-U55 pseudouridine synthase TruB (COG0130; EC 5.4.99.25): BKD89_RS06795 (WP_015505273.1, 505 aa)
  uridine(55) in tRNA = pseudouridine(55) in tRNA
- TruD, tRNA(Glu) U13 pseudouridine synthase TruD (COG0585; EC 5.4.99.27): BKD89_RS05805 (WP_015505064.1, 436 aa)
  uridine(13) in tRNA = pseudouridine(13) in tRNA
- Tyw1, Wyosine [tRNA(Phe)-imidazoG37] synthetase (COG0731; EC 4.1.3.44): BKD89_RS04040 (WP_015504707.1, 329 aa)
  N(1)-methylguanosine(37) in tRNA(Phe) + pyruvate + S-adenosyl-L-methionine = 4-demethylwyosine(37) in tRNA(Phe) + 5'-deoxyadenosine + L-methionine + CO2 + H2O
Not found in this genome: MiaA (COG0324), MiaE (COG4445), TsaB (COG1214), TsaE (COG0802), TrmB (COG0220), TrmD (COG0336), MnmA (COG0482), MnmC (COG4121), MnmE (COG0486), MnmG (COG0445), PcnB (COG0617), QueA (COG0809), QueFC (COG0780), QueG (COG1600), SelU (COG2603), SpoU (COG0566), TadA (COG0590), Tan1 (COG1818), Thg1 (COG4021), TmcA (COG1444), TmcAL (COG1323), Trl1 (COG5324), Trm4 (COG0144), TrmFO (COG1206), Dcm (COG0270), CmoB (COG0500), CmoM (COG2227), TrmK (COG2384), TrmL (COG0219), TrmN6 (COG4123), TrmO (COG1720), TrmR (COG4122), Trm10 (COG2419), Trm14 (COG0116), Tyw3 (COG1590),  (COG2117)
